MapMan bin: Solute transport > carrier-mediated transport > solute transporter (MTCC)
Species: Manihot esculenta
Database: MapMan bin assignment (MapMan store resource 540)
Identifier: 24.2.13
Parent bin: Solute transport > carrier-mediated transport

Genes assigned to this bin (82):
- LOC110613088 (folate transporter 1, chloroplastic)
- LOC110606536 (mitochondrial uncoupling protein 2)
- LOC110619251 (graves disease carrier protein)
- LOC110610394 (probable ADP,ATP carrier protein At5g56450)
- LOC110624121 (mitochondrial substrate carrier family protein C)
- LOC110626922 (solute carrier family 25 member 44)
- LOC110631017 (mitochondrial substrate carrier family protein E)
- LOC110621169 (peroxisomal nicotinamide adenine dinucleotide carrier)
- LOC110627337 (S-adenosylmethionine carrier 1, chloroplastic/mitochondrial)
- LOC110605773 (probable mitochondrial adenine nucleotide transporter BTL3)
- LOC110603733 (solute carrier family 25 member 44)
- LOC110627026 (mitochondrial arginine transporter BAC2)
- LOC110611329 (mitochondrial carrier protein CoAc1)
- LOC110624544 (mitochondrial uncoupling protein 5)
- LOC110629816 (ADP,ATP carrier protein 3, mitochondrial)
- LOC110599975 (nicotinamide adenine dinucleotide transporter 2, mitochondrial)
- LOC110609245 (mitochondrial uncoupling protein 5)
- LOC110606069 (mitochondrial phosphate carrier protein 1, mitochondrial)
- LOC110618084 (ADP,ATP carrier protein 1, mitochondrial)
- LOC110620307 (mitochondrial uncoupling protein 1)
- manes.15g182000
- LOC110618283 (ADP,ATP carrier protein ER-ANT1)
- LOC110617553 (mitochondrial phosphate carrier protein 3, mitochondrial)
- LOC110604113 (mitochondrial carrier protein CoAc1)
- LOC110602385 (mitochondrial dicarboxylate/tricarboxylate transporter DTC)
- LOC110600183 (probable mitochondrial adenine nucleotide transporter BTL1)
- LOC110614788 (mitochondrial carrier protein MTM1)
- LOC110625746 (calcium-dependent mitochondrial ATP-magnesium/phosphate carrier protein 2)
- LOC110610246 (solute carrier family 25 member 44)
- LOC110604198 (solute carrier family 25 member 44)
- LOC110605282 (mitochondrial arginine transporter BAC1)
- LOC110616190 (mitochondrial adenine nucleotide transporter ADNT1)
- LOC110618406 (peroxisomal nicotinamide adenine dinucleotide carrier)
- LOC110613743 (mitochondrial phosphate carrier protein 3, mitochondrial)
- LOC110603048 (mitochondrial carrier protein CoAc2)
- LOC110609947 (mitochondrial adenine nucleotide transporter ADNT1)
- LOC110627376 (probable mitochondrial adenine nucleotide transporter BTL3)
- LOC110630411 (mitochondrial uncoupling protein 5)
- LOC110628692 (mitochondrial uncoupling protein 5)
- LOC110624864 (ADP,ATP carrier protein 1, mitochondrial)
- LOC110618408 (mitochondrial substrate carrier family protein C)
- LOC110621280 (mitochondrial succinate-fumarate transporter 1)
- LOC110625158 (mitochondrial uncoupling protein 5)
- LOC110618108 (ADP,ATP carrier protein 1, mitochondrial)
- LOC110626878 (mitochondrial phosphate carrier protein 3, mitochondrial)
- LOC110612722 (mitochondrial arginine transporter BAC2)
- LOC110614750 (mitochondrial adenine nucleotide transporter ADNT1)
- LOC110606003 (protein MITOFERRINLIKE 1, chloroplastic)
- LOC110627914 (calcium-binding mitochondrial carrier protein SCaMC-2-B)
- LOC110611936 (adenine nucleotide transporter BT1, chloroplastic/mitochondrial)
- LOC110609964 (mitoferrin)
- LOC110599951 (mitochondrial phosphate carrier protein 3, mitochondrial)
- LOC110624507 (mitochondrial uncoupling protein 5)
- LOC110631397 (calcium-dependent mitochondrial ATP-magnesium/phosphate carrier protein 2)
- LOC110611755 (mitochondrial thiamine diphosphate carrier 2)
- LOC110616071 (mitochondrial substrate carrier family protein ucpB)
- manes.10g101600
- LOC110621600 (mitochondrial substrate carrier family protein B)
- LOC110600950 (mitochondrial phosphate carrier protein 1, mitochondrial)
- LOC110621980 (mitochondrial uncoupling protein 1)
- LOC110624396 (mitochondrial substrate carrier family protein B)
- LOC110603657 (adenine nucleotide transporter BT1, chloroplastic/mitochondrial)
- LOC110605564 (mitochondrial carnitine/acylcarnitine carrier-like protein)
- LOC110603604 (calcium-independent mitochondrial carrier protein SCaMC-3L)
- LOC110612895 (nicotinamide adenine dinucleotide transporter 1, chloroplastic)
- LOC110615578 (nicotinamide adenine dinucleotide transporter 1, chloroplastic)
- LOC110606738 (probable S-adenosylmethionine carrier 2, chloroplastic)
- LOC110614479 (mitochondrial uncoupling protein 3)
- LOC110621977 (thylakoid ADP,ATP carrier protein, chloroplastic)
- LOC110606706 (mitoferrin)
- manes.08g121300
- LOC110618234 (calcium-dependent mitochondrial ATP-magnesium/phosphate carrier protein 2)
- LOC110610063 (probable mitochondrial adenine nucleotide transporter BTL3)
- LOC110618844 (ADP,ATP carrier protein 1, mitochondrial)
- LOC110621184 (mitoferrin)
- LOC110601719 (peroxisomal adenine nucleotide carrier 1)
- LOC110624723 (peroxisomal nicotinamide adenine dinucleotide carrier)
- LOC110612217 (mitochondrial dicarboxylate/tricarboxylate transporter DTC)
- LOC110618116 (mitochondrial carrier protein MTM1)
- LOC110623707 (peroxisomal adenine nucleotide carrier 1)
- LOC110601430 (solute carrier family 25 member 44)
- LOC110601884 (mitochondrial thiamine diphosphate carrier 2)
